A KEGG organism pathway
Organism: Verrucosispora sp. NA02020 (Prokaryotes > Bacteria > Actinomycetota > Micromonospora)
Derived from the reference map by orthology, which does not show that the pathway is active here.

[Reaction sequence 1 (genes listed for only part of it)]
1) D-Glucose 1-phosphate => UDP-glucose. UTP + D-Glucose 1-phosphate <=> Diphosphate + UDP-glucose (R00289, EC 2.7.7.9). Catalysed by UTP--glucose-1-phosphate uridylyltransferase: HUT12_03840.
2) UDP-glucose => Amylose. UDP-glucose + Amylose <=> UDP + Amylose (R00292, EC 2.4.1.11). Catalysed by glycogen synthase: HUT12_20085, HUT12_21955.
3) From the substrate of step 1: D-Glucose 1-phosphate => ADP-glucose. ATP + D-Glucose 1-phosphate <=> Diphosphate + ADP-glucose (R00948, EC 2.7.7.27). Catalysed by glucose-1-phosphate adenylyltransferase: glgC (HUT12_10025).
4) ADP-glucose => Amylose. Reaction R02421. No gene is listed for this step.
5) Amylose <=> Starch (R02110, EC 2.4.1.18). Catalysed by 1,4-alpha-glucan branching enzyme: glgB (HUT12_10000).

[Reaction sequence 2 (genes listed for only part of it)]
1) D-Glucose 1-phosphate => ADP-glucose. Reaction R00948 (glgC), as in step 3 of reaction sequence 1.
2) ADP-glucose => Amylose. Reaction R02421. No gene is listed for this step.
3) Amylose => Starch. Reaction R02110 (glgB), as in step 5 of reaction sequence 1.
4) Starch => Maltodextrin. Starch + n H2O <=> (n+1) Maltodextrin (R11261, EC 3.2.1.68). Catalysed by isoamylase: glgX (HUT12_20080).
5) Maltodextrin <=> 1-alpha-D-[(1->4)-alpha-D-Glucosyl](n-1)-alpha-D-glucopyranoside (R01824, EC 5.4.99.15). Catalysed by (1->4)-alpha-D-glucan 1-alpha-D-glucosylmutase: treY (HUT12_20075).
6) 1-alpha-D-[(1->4)-alpha-D-Glucosyl](n-1)-alpha-D-glucopyranoside => alpha,alpha-Trehalose. 1-alpha-D-[(1->4)-alpha-D-Glucosyl](n-1)-alpha-D-glucopyranoside + H2O <=> alpha,alpha-Trehalose + Maltodextrin (R11256, EC 3.2.1.141). Catalysed by maltooligosyltrehalose trehalohydrolase: treZ (HUT12_20070).

[Further reactions]
  D-Glucose 1-phosphate <=> D-Glucose 6-phosphate (R08639, EC 5.4.2.2). Catalysed by phosphoglucomutase: HUT12_10030.
  D-Glucose => D-Glucose 6-phosphate. ATP + D-Glucose <=> ADP + D-Glucose 6-phosphate (R00299, EC 2.7.1.2). Catalysed by glucokinase: HUT12_07715, HUT12_24615, HUT12_29970.
  D-Glucose 6-phosphate <=> D-Fructose 6-phosphate (R00771, EC 5.3.1.9). Catalysed by glucose-6-phosphate isomerase: pgi (HUT12_15960), HUT12_22695.
  UDP-glucose + D-Glucose 6-phosphate => alpha,alpha'-Trehalose 6-phosphate. UDP-glucose + alpha-D-Glucose 6-phosphate <=> UDP + alpha,alpha'-Trehalose 6-phosphate (R02737, EC 2.4.1.15). Catalysed by trehalose 6-phosphate synthase: HUT12_24595, HUT12_26145.
  alpha,alpha'-Trehalose 6-phosphate => alpha,alpha-Trehalose. alpha,alpha'-Trehalose 6-phosphate + H2O <=> alpha,alpha-Trehalose + Orthophosphate (R02778, EC 3.1.3.12). Catalysed by trehalose 6-phosphate phosphatase: otsB (HUT12_04475).
  D-Glucose 1-phosphate + ADP-glucose => alpha-Maltose 1-phosphate. ADP-glucose + D-Glucose 1-phosphate <=> ADP + alpha-Maltose 1-phosphate (R11530, EC 2.4.1.342). Catalysed by alpha-maltose-1-phosphate synthase: glgA (HUT12_10020), HUT12_10045.
  alpha-Maltose 1-phosphate => Amylose. alpha-Maltose 1-phosphate + Amylose(n) <=> Orthophosphate + Amylose(n+2) (R09994, EC 2.4.99.16). Catalysed by starch synthase (maltosyl-transferring): HUT12_10005.
  Cellulose => Cellobiose. Cellulose + H2O <=> Cellulose + Cellobiose (R02886, EC 3.2.1.91). Catalysed by cellulose 1,4-beta-cellobiosidase: HUT12_26545.
  Cellobiose => D-Glucose. Cellobiose + H2O <=> 2 D-Glucose (R00306, EC 3.2.1.21). Catalysed by beta-glucosidase: HUT12_17945; beta-glucosidase: HUT12_09140, HUT12_19710, HUT12_21395, HUT12_22005, HUT12_25410, HUT12_29530.
  Cellulose => Cellodextrin. Cellulose + H2O <=> Cellulose + Cellodextrin (R11307, EC 3.2.1.4). Catalysed by endoglucanase: HUT12_09200, HUT12_09740, HUT12_10300, HUT12_10370, HUT12_15160, HUT12_15370, HUT12_15985, HUT12_27160.
  Cellodextrin => Cellobiose + D-Glucose. Cellodextrin + (n-2) H2O <=> (n-2) D-Glucose + Cellobiose (R02887, EC 3.2.1.21). Catalysed by beta-glucosidase: HUT12_17945; beta-glucosidase: HUT12_09140, HUT12_19710, HUT12_21395, HUT12_22005, HUT12_25410, HUT12_29530.
  Cellodextrin <=> Cellobiose (R11308, EC 3.2.1.4, 3.2.1.91). Catalysed by endoglucanase: HUT12_09200, HUT12_09740, HUT12_10300, HUT12_10370, HUT12_15160, HUT12_15370, HUT12_15985, HUT12_27160; cellulose 1,4-beta-cellobiosidase: HUT12_26545.
  Starch <=> Dextrin + Maltose (R02112, EC 3.2.1.1). Catalysed by alpha-amylase: HUT12_25580, HUT12_25625; maltose alpha-D-glucosyltransferase / alpha-amylase: HUT12_26970.
  Maltose => D-Glucose. Maltose + H2O <=> 2 D-Glucose (R00028, EC 3.2.1.20). Catalysed by alpha-glucosidase: HUT12_01085, HUT12_01790, HUT12_04125, HUT12_26455.
  Maltose <=> alpha,alpha-Trehalose (R01557, EC 5.4.99.16). Catalysed by maltose alpha-D-glucosyltransferase / alpha-amylase: HUT12_26970.
  Maltodextrin => Maltose. Maltodextrin + H2O <=> Maltose (R11262, EC 3.2.1.1). Catalysed by alpha-amylase: HUT12_25580, HUT12_25625; maltose alpha-D-glucosyltransferase / alpha-amylase: HUT12_26970.
  Sucrose => D-Glucose + D-Fructose. Sucrose + H2O <=> D-Fructose + D-Glucose (R00801, EC 3.2.1.20, 3.2.1.26). Catalysed by alpha-glucosidase: HUT12_01085, HUT12_01790, HUT12_04125, HUT12_26455; beta-fructofuranosidase: HUT12_15480.
  D-Fructose => D-Fructose 6-phosphate. ATP + D-Fructose <=> ADP + D-Fructose 6-phosphate (R00760, EC 2.7.1.4). Catalysed by fructokinase: HUT12_15475, HUT12_22365, HUT12_22595.
  Sucrose 6-phosphate => D-Fructose + D-Glucose 6-phosphate. Sucrose 6-phosphate + H2O <=> D-Fructose + D-Glucose 6-phosphate (R03921, EC 3.2.1.26). Catalysed by beta-fructofuranosidase: HUT12_15480.
  beta-D-Glucoside => D-Glucose. beta-D-Glucoside + H2O <=> D-Glucose + ROH (R03527, EC 3.2.1.21). Catalysed by beta-glucosidase: HUT12_17945; beta-glucosidase: HUT12_09140, HUT12_19710, HUT12_21395, HUT12_22005, HUT12_25410, HUT12_29530.

Name of this pathway: Starch and sucrose metabolism - Verrucosispora sp. NA02020
KEGG pathway ver00500
Class: Metabolism > Carbohydrate metabolism

[Modules complete in this genome]
  Glycogen biosynthesis, glucose-1P => glycogen/starch (M00854)
